NAD metabolism in Parapedobacter koreensis Jip14
Subsystem of AGORA2 Parapedobacter koreensis Jip14, a genome-scale metabolic model of Parapedobacter koreensis Jip14, version 2.01. It holds 18 reactions and 15 genes.
Reactions are grouped by the subsystem they have in other AGORA2 strains.

reaction | equation | compartment | EC | gene rule | PMID
L-aspartate oxidase | L-aspartate + H2O + O2 → Hydrogen peroxide + Ammonium + Oxaloacetate | cytoplasm | 1.4.3.16 | Parapedobacter_koreensis_Jip14__.RAST.CDS.2262 | -
L-aspartate oxidase | L-aspartate + Fumarate → H+ + Iminoaspartate + Succinate | cytoplasm | 1.4.3.16 | - | -
quinolinate synthase | Dihydroxyacetone phosphate + Iminoaspartate → 2 H2O + phosphate + quinolinate(2-) | cytoplasm | 4.1.99.- | Parapedobacter_koreensis_Jip14__.RAST.CDS.2260 | -
Nicotinate-Nucleotide Diphosphorylase (Carboxylating) | 2 H+ + 5-Phospho-alpha-D-ribose 1-diphosphate + quinolinate(2-) → CO2 + Nicotinate D-ribonucleotide + Diphosphate | cytoplasm | 2.4.2.19 | Parapedobacter_koreensis_Jip14__.RAST.CDS.3841 | -
Nicotinate-Nucleotide Adenylyltransferase | ATP + H+ + Nicotinate D-ribonucleotide → Deamino-NAD+ + Diphosphate | cytoplasm | 2.7.7.1, 2.7.7.18 | Parapedobacter_koreensis_Jip14__.RAST.CDS.2122 | -
NAD synthase (nh3) | ATP + Deamino-NAD+ + Ammonium → AMP + H+ + NAD+ + Diphosphate | cytoplasm | 6.3.1.5, 6.3.5.1 | Parapedobacter_koreensis_Jip14__.RAST.CDS.615 | -
NAD Synthase (Glutamine-Hydrolysing) | ATP + Deamino-NAD+ + L-glutamine + H2O → AMP + L-glutamate + H+ + NAD+ + Diphosphate | cytoplasm | 6.3.5.1 | Parapedobacter_koreensis_Jip14__.RAST.CDS.615 | -
Nicotinate-nucleotide dimethylbenzimidazole phosphoribosyltransferase | 5,6-Dimethylbenzimidazole + Nicotinate D-ribonucleotide → N1-(5-Phospho-alpha-D-ribosyl)-5,6-dimethylbenzimidazole + H+ + Nicotinate | cytoplasm | 2.4.2.21 | - | -
NAPRTase | H+ + Nicotinate + 5-Phospho-alpha-D-ribose 1-diphosphate → Nicotinate D-ribonucleotide + Diphosphate | cytoplasm | 2.4.2.11 | Parapedobacter_koreensis_Jip14__.RAST.CDS.2854 | -
Nicotinate D-Ribonucleotide Phosphohydrolase | H2O + Nicotinate D-ribonucleotide → Nicotinate D-ribonucleoside + phosphate | cytoplasm | 3.1.3.-, 3.1.3.5 | Parapedobacter_koreensis_Jip14__.RAST.CDS.2526 or Parapedobacter_koreensis_Jip14__.RAST.CDS.2525 | -
nucleotide phosphatase | H+ + Nicotinate + alpha-D-Ribose 1-phosphate ⇌ Nicotinate D-ribonucleoside + phosphate | cytoplasm | 2.4.2.1 | Parapedobacter_koreensis_Jip14__.RAST.CDS.3641 | -
L-aspartate oxidase | L-aspartate + O2 → Hydrogen peroxide + H+ + Iminoaspartate | cytoplasm | 1.4.3.16 | Parapedobacter_koreensis_Jip14__.RAST.CDS.2262 | -
NAD Kinase | ATP + NAD+ → ADP + H+ + NADP+ | cytoplasm | 2.7.1.23 | Parapedobacter_koreensis_Jip14__.RAST.CDS.4405 | -
NAD kinase (dTTP) | dTTP + NAD+ → dTDP + H+ + NADP+ | cytoplasm | 2.7.1.23 | Parapedobacter_koreensis_Jip14__.RAST.CDS.4405 | -
NMN phosphatase | ADP + H+ + NMN → ATP + N-Ribosylnicotinamide | cytoplasm | 3.1.3.2 | Parapedobacter_koreensis_Jip14__.RAST.CDS.1463 | -
Purine-Nucleoside Phosphorylase | phosphate + N-Ribosylnicotinamide ⇌ H+ + Nicotinamide + alpha-D-Ribose 1-phosphate | cytoplasm | 2.4.2.-, 2.4.2.1 | Parapedobacter_koreensis_Jip14__.RAST.CDS.3641 | -
nicotinamidase | H2O + Nicotinamide → Nicotinate + Ammonium | cytoplasm | 3.5.1.19 | Parapedobacter_koreensis_Jip14__.RAST.CDS.232 | -
NAD(P) transhydrogenase (B-specific) | NAD+ + NADPH ⇌ NADH + NADP+ | cytoplasm | 1.6.1.1 | Parapedobacter_koreensis_Jip14__.RAST.CDS.3052 or Parapedobacter_koreensis_Jip14__.RAST.CDS.3053 or Parapedobacter_koreensis_Jip14__.RAST.CDS.3054 | -